CLSTN3: predicted functional interactions
Reactome functional interaction network. Organism: Homo sapiens.

- CLSTN3 has a predicted functional interaction (classifier score) with APP (0.91).